# Hoxb7
Organism: Rattus norvegicus (translated from human by orthology)
Evidence: text mining, prediction, high-throughput screens or automatic expansion of pathway diagrams; not curated as such by hand
Identifier: P18864
Protein name: Homeobox protein Hox-B7

Text-mined or predicted regulation:
Prkca acts on Hoxb7 [NetworKIN; PMID 17570479]
Transcription factors without a cited paper, each regulates transcription of Hoxb7: A0A8I5ZMQ8 [ENCODE-proximal, PAZAR, DoRothEA confidence D]; A0A8I6AEB9, Sox9 [ReMap, DoRothEA confidence D]; E2f4, Egr1, Ets1, Fos, Mitf, Prdm14, Tfap2c, Zfp263 [PAZAR, DoRothEA confidence D]; Nfe2, Suz12, Tcf12, Usf2 [ENCODE-proximal]
Phosphorylation at Ser133 by Prkca [KEA; PMID 17570479]